A KEGG organism pathway
Organism: Azotobacter chroococcum (Prokaryotes > Bacteria > other Gammaproteobacteria > Azotobacter)
The steps and any description are KEGG's general ones. This genome's genes are matched to them by orthology.

Genes
- rpoB (Achr_35150): DNA-directed RNA polymerase subunit beta [K03043; EC 2.7.7.6]
- rpoC (Achr_35140): DNA-directed RNA polymerase subunit beta' [K03046; EC 2.7.7.6]
- rpoA (Achr_34810): DNA-directed RNA polymerase subunit alpha [K03040; EC 2.7.7.6]
- rpoZ (Achr_38710): DNA-directed RNA polymerase subunit omega [K03060; EC 2.7.7.6]

The pathway described above: RNA polymerase - Azotobacter chroococcum
KEGG pathway acx03020
Class: Genetic Information Processing > Transcription
